Organism: Candidatus Methylacidithermus pantelleriae. Proteins placed by automatic annotation (unreviewed entries).

Sub-pathway: UDP-alpha-D-glucuronate from UDP-alpha-D-glucose
Step 1 of 1: UDP-glucose 6-dehydrogenase (EC 1.1.1.22). Genes: ywqF (MPNT_10188, A0A8J2BM28)
  UDP-alpha-D-glucose + 2 NAD(+) + H2O = UDP-alpha-D-glucuronate + 2 NADH + 3 H(+) [RHEA:23596]

Pathway: UDP-alpha-D-glucuronate biosynthesis (nucleotide-sugar biosynthesis) in Candidatus Methylacidithermus pantelleriae.
